Pathway: Nitrotoluene degradation - Xanthomonas perforans
KEGG pathway xpe00633
Organism: Xanthomonas perforans (Prokaryotes > Bacteria > other Gammaproteobacteria > Xanthomonas)
Derived from the reference map by orthology, which does not show that the pathway is active here.
Class: Metabolism > Xenobiotics biodegradation and metabolism

[Reactions]
* Trinitrotoluene => 4-Hydroxylamino-2,6-dinitrotoluene. Trinitrotoluene + 2 NADPH + 2 H+ <=> 4-Hydroxylamino-2,6-dinitrotoluene + 2 NADP+ + H2O (R08014, EC 1.-.-.-). Catalysed by N-ethylmaleimide reductase: BJD13_09770.
* Trinitrotoluene => 4-Hydroxylamino-2,6-dinitrotoluene. Trinitrotoluene + 2 NADH + 2 H+ <=> 4-Hydroxylamino-2,6-dinitrotoluene + 2 NAD+ + H2O (R08017, EC 1.-.-.-). Catalysed by N-ethylmaleimide reductase: BJD13_09770.
* Trinitrotoluene => 2-Hydroxylamino-4,6-dinitrotoluene. Trinitrotoluene + 2 NADH + 2 H+ <=> 2-Hydroxylamino-4,6-dinitrotoluene + 2 NAD+ + H2O (R08042, EC 1.-.-.-). Catalysed by N-ethylmaleimide reductase: BJD13_09770.
